Membrane Lipid Metabolism in Afifella pfennigii DSM 17143
Subsystem of EMBL GEMs Afifella pfennigii DSM 17143, a genome-scale metabolic model of Afifella pfennigii DSM 17143. It holds 51 reactions and 29 genes.
The model file names no subsystems; reactions are grouped by the subsystem or pathway that their identifiers have in BiGG, VMH, KEGG or MetaCyc, so a group may be only a fragment of its pathway.

1. Acyl-CoA dehydrogenase (butanoyl-CoA), EC 1.3.99.3
   Butanoyl-CoA + FAD ⇌ Crotonoyl-CoA + FADH2  (cytosol)
   Genes: WP_026379471.1 or WP_026379855.1 or WP_026380201.1 or WP_026380622.1 or WP_034492232.1 or WP_051630932.1

2. 3-hydroxyacyl-CoA dehydratase (3-hydroxybutanoyl-CoA), EC 4.2.1.55
   (S)-3-Hydroxybutanoyl-CoA ⇌ Crotonoyl-CoA + H2O  (cytosol)
   Genes: WP_026378994.1 or WP_026379415.1 or WP_026379808.1 or WP_026380478.1 or WP_026381799.1 or WP_034491801.1 or WP_034492866.1 or WP_051631229.1

3. Acyl-CoA dehydrogenase (hexanoyl-CoA), EC 1.3.99.3
   FAD + Hexanoyl-CoA (n-C6:0CoA) ⇌ FADH2 + Trans-Hex-2-enoyl-CoA  (cytosol)
   Genes: WP_026379471.1 or WP_026379855.1 or WP_026380201.1 or WP_026380622.1 or WP_034492232.1 or WP_051630932.1

4. 3-hydroxyacyl-CoA dehydratase (3-hydroxyhexanoyl-CoA), EC 4.2.1.74
   (S)-3-Hydroxyhexanoyl-CoA ⇌ H2O + Trans-Hex-2-enoyl-CoA  (cytosol)
   Genes: WP_026378994.1 or WP_026379415.1 or WP_026379808.1 or WP_026380478.1 or WP_026381799.1 or WP_051631229.1

5. Acyl-CoA dehydrogenase (octanoyl-CoA), EC 1.3.99.3
   FAD + Octanoyl-CoA (n-C8:0CoA) ⇌ FADH2 + Trans-Oct-2-enoyl-CoA  (cytosol)
   Genes: WP_026379471.1 or WP_026379855.1 or WP_026380201.1 or WP_026380622.1 or WP_034492232.1 or WP_051630932.1

6. 3-hydroxyacyl-CoA dehydratase (3-hydroxyoctanoyl-CoA), EC 4.2.1.74
   (S)-3-Hydroxyoctanoyl-CoA ⇌ H2O + Trans-Oct-2-enoyl-CoA  (cytosol)
   Genes: WP_026378994.1 or WP_026379415.1 or WP_026379808.1 or WP_026380478.1 or WP_026381799.1 or WP_051631229.1

7. Acyl-CoA dehydrogenase (dodecanoyl-CoA), EC 1.3.99.3
   Dodecanoyl-CoA (n-C12:0CoA) + FAD → Trans-Dodec-2-enoyl-CoA + FADH2  (cytosol)
   Genes: WP_026379471.1 or WP_026379855.1 or WP_026380201.1 or WP_026380622.1 or WP_034492232.1 or WP_051630932.1

8. 3-hydroxyacyl-CoA dehydratase (3-hydroxydodecanoyl-CoA), EC 4.2.1.74
   (S)-3-Hydroxydodecanoyl-CoA ⇌ Trans-Dodec-2-enoyl-CoA + H2O  (cytosol)
   Genes: WP_026378994.1 or WP_026379415.1 or WP_026379808.1 or WP_026380478.1 or WP_026381799.1 or WP_051631229.1

9. Acyl-CoA dehydrogenase (tetradecanoyl-CoA), EC 1.3.99.3
   FAD + Tetradecanoyl-CoA (n-C14:0CoA) ⇌ FADH2 + Trans-Tetradec-2-enoyl-CoA  (cytosol)
   Genes: WP_026379471.1 or WP_026379855.1 or WP_026380201.1 or WP_026380622.1 or WP_034492232.1 or WP_051630932.1

10. 3-cis-2-trans-enoyl-CoA isomerase, EC 5.3.3.8
   Tetradecenoyl-CoA (n-C14:1CoA) ⇌ Trans-Tetradec-2-enoyl-CoA  (cytosol)
   Genes: WP_026378994.1 or WP_026379079.1 or WP_026379808.1 or WP_026381799.1 or WP_051631229.1

11. 3-hydroxyacyl-CoA dehydratase (3-hydroxytetradecanoyl-CoA), EC 4.2.1.74
   (S)-3-Hydroxytetradecanoyl-CoA ⇌ H2O + Trans-Tetradec-2-enoyl-CoA  (cytosol)
   Genes: WP_026378994.1 or WP_026379415.1 or WP_026379808.1 or WP_026380478.1 or WP_026381799.1 or WP_051631229.1

12. Acyl-CoA dehydrogenase (octadecanoyl-CoA)
   FAD + Stearoyl-CoA (n-C18:0CoA) ⇌ FADH2 + Trans-Octadec-2-enoyl-CoA  (cytosol)
   Genes: WP_026379471.1 or WP_026379855.1 or WP_026380201.1 or WP_026380622.1 or WP_034492232.1 or WP_051630932.1

13. 3-cis-2-trans-enoyl-CoA isomerase, EC 5.3.3.8
   Octadecenoyl-CoA (n-C18:1CoA) ⇌ Trans-Octadec-2-enoyl-CoA  (cytosol)
   Genes: WP_026378994.1 or WP_026379079.1 or WP_026379808.1 or WP_026381799.1 or WP_051631229.1

14. 3-hydroxyacyl-CoA dehydratase (3-hydroxyoctadecanoyl-CoA), EC 4.2.1.134
   (S)-3-Hydroxyoctadecanoyl-CoA ⇌ H2O + Trans-Octadec-2-enoyl-CoA  (cytosol)
   Genes: WP_026378994.1 or WP_026379808.1 or WP_026380478.1 or WP_026381799.1 or WP_051631229.1

15. 3-cis-2-trans-enoyl-CoA isomerase, EC 5.3.3.8
   Hexadecenoyl-CoA (n-C16:1CoA) ⇌ Trans-Hexadec-2-enoyl-CoA  (cytosol)
   Genes: WP_026378994.1 or WP_026379079.1 or WP_026379808.1 or WP_026381799.1 or WP_051631229.1

16. Acyl-CoA dehydrogenase (hexadecanoyl-CoA), EC 1.3.99.3
   FAD + Palmitoyl-CoA (n-C16:0CoA) ⇌ FADH2 + Trans-Hexadec-2-enoyl-CoA  (cytosol)
   Genes: WP_026379471.1 or WP_026379855.1 or WP_026380201.1 or WP_026380622.1 or WP_034492232.1 or WP_051630932.1

17. 3-hydroxyacyl-CoA dehydratase (3-hydroxyhexadecanoyl-CoA), EC 4.2.1.74
   (S)-3-Hydroxyhexadecanoyl-CoA ⇌ H2O + Trans-Hexadec-2-enoyl-CoA  (cytosol)
   Genes: WP_026378994.1 or WP_026379415.1 or WP_026379808.1 or WP_026380478.1 or WP_026381799.1 or WP_051631229.1

18. Acetyl-CoA C-acetyltransferase, EC 2.3.1.9
   2 Acetyl-CoA ⇌ Acetoacetyl-CoA + CoA  (cytosol)
   Genes: WP_026379469.1 or WP_026379857.1 or WP_026379985.1 or WP_026380479.1 or WP_026380632.1

19. 3-hydroxyacyl-CoA dehydrogenase (acetoacetyl-CoA), EC 1.1.1.35
   Acetoacetyl-CoA + H+ + NADH ⇌ (S)-3-Hydroxybutanoyl-CoA + NAD+  (cytosol)
   Genes: WP_026380315.1 or WP_026380478.1 or WP_051631229.1

20. 3-hydroxyacyl-CoA dehydrogenase (acetoacetyl-CoA), EC 1.1.1.35
   (S)-3-Hydroxybutanoyl-CoA + NAD+ → Acetoacetyl-CoA + H+ + NADH  (cytosol)
   Genes: WP_026379079.1 or WP_026380309.1 or WP_026380478.1 or WP_034491801.1 or WP_051631229.1

21. 3-ketoacyl-CoA thiolase, EC 2.3.1.9
   Acetoacetyl-CoA + CoA → 2 Acetyl-CoA  (cytosol)
   Genes: WP_026380479.1 or WP_026381793.1

22. Acetyl-CoA C-acyltransferase (butanoyl-CoA) (r), EC 2.3.1.9
   Acetyl-CoA + Butanoyl-CoA ⇌ 3-Oxohexanoyl-CoA + CoA  (cytosol)
   Genes: WP_026379857.1 or WP_026380479.1

23. 3-hydroxyacyl-CoA dehydrogenase (3-oxohexanoyl-CoA), EC 1.1.1.35
   3-Oxohexanoyl-CoA + H+ + NADH ⇌ (S)-3-Hydroxyhexanoyl-CoA + NAD+  (cytosol)
   Genes: WP_026380315.1 or WP_026380478.1 or WP_051631229.1

24. 3-hydroxyacyl-CoA dehydrogenase (3-oxohexanoyl-CoA), EC 1.1.1.35
   (S)-3-Hydroxyhexanoyl-CoA + NAD+ → 3-Oxohexanoyl-CoA + H+ + NADH  (cytosol)
   Genes: WP_026379079.1 or WP_026380309.1 or WP_026380478.1 or WP_051631229.1

25. Acetyl-CoA C-acyltransferase (hexanoyl-CoA) (r), EC 2.3.1.9
   Acetyl-CoA + Hexanoyl-CoA (n-C6:0CoA) ⇌ 3-Oxooctanoyl-CoA + CoA  (cytosol)
   Genes: WP_026379857.1

26. 3-hydroxyacyl-CoA dehydrogenase (3-oxooctanoyl-CoA), EC 1.1.1.35
   3-Oxooctanoyl-CoA + H+ + NADH ⇌ (S)-3-Hydroxyoctanoyl-CoA + NAD+  (cytosol)
   Genes: WP_026380315.1 or WP_026380478.1 or WP_051631229.1

27. 3-hydroxyacyl-CoA dehydrogenase (3-oxooctanoyl-CoA), EC 1.1.1.35
   (S)-3-Hydroxyoctanoyl-CoA + NAD+ → 3-Oxooctanoyl-CoA + H+ + NADH  (cytosol)
   Genes: WP_026379079.1 or WP_026380309.1 or WP_026380478.1 or WP_051631229.1

28. Acetyl-CoA C-acyltransferase (octanoyl-CoA) (r), EC 2.3.1.9
   Acetyl-CoA + Octanoyl-CoA (n-C8:0CoA) ⇌ 3-Oxodecanoyl-CoA + CoA  (cytosol)
   Genes: WP_026379857.1

29. 3-hydroxyacyl-CoA dehydrogenase (3-oxodecanoyl-CoA), EC 1.1.1.35
   3-Oxodecanoyl-CoA + H+ + NADH ⇌ (S)-3-Hydroxydecanoyl-CoA + NAD+  (cytosol)
   Genes: WP_026380315.1 or WP_026380478.1 or WP_051631229.1

30. 3-hydroxyacyl-CoA dehydratase (3-hydroxydecanoyl-CoA), EC 4.2.1.74
   (S)-3-Hydroxydecanoyl-CoA ⇌ Trans-Dec-2-enoyl-CoA + H2O  (cytosol)
   Genes: WP_026378994.1 or WP_026379415.1 or WP_026379808.1 or WP_026380478.1 or WP_026381799.1 or WP_051631229.1

31. Acyl-CoA dehydrogenase (decanoyl-CoA), EC 1.3.99.3
   Decanoyl-CoA (n-C10:0CoA) + FAD ⇌ Trans-Dec-2-enoyl-CoA + FADH2  (cytosol)
   Genes: WP_026379471.1 or WP_026379855.1 or WP_026380201.1 or WP_026380622.1 or WP_034492232.1 or WP_051630932.1

32. 3-hydroxyacyl-CoA dehydrogenase (3-oxodecanoyl-CoA), EC 1.1.1.35
   (S)-3-Hydroxydecanoyl-CoA + NAD+ → 3-Oxodecanoyl-CoA + H+ + NADH  (cytosol)
   Genes: WP_026379079.1 or WP_026380309.1 or WP_026380478.1 or WP_051631229.1

33. Acetyl-CoA C-acyltransferase (dodecanoyl-CoA) (r), EC 2.3.1.9
   Acetyl-CoA + Dodecanoyl-CoA (n-C12:0CoA) ⇌ 3-Oxotetradecanoyl-CoA + CoA  (cytosol)
   Genes: WP_026379857.1

34. 3-hydroxyacyl-CoA dehydrogenase (3-oxotetradecanoyl-CoA), EC 1.1.1.35
   3-Oxotetradecanoyl-CoA + H+ + NADH ⇌ (S)-3-Hydroxytetradecanoyl-CoA + NAD+  (cytosol)
   Genes: WP_026380315.1 or WP_026380478.1 or WP_051631229.1

35. 3-hydroxyacyl-CoA dehydrogenase (3-oxotetradecanoyl-CoA), EC 1.1.1.35
   (S)-3-Hydroxytetradecanoyl-CoA + NAD+ → 3-Oxotetradecanoyl-CoA + H+ + NADH  (cytosol)
   Genes: WP_026379079.1 or WP_026380309.1 or WP_026380478.1 or WP_051631229.1

36. Acetyl-CoA C-acyltransferase (tetradecanoyl-CoA) (r), EC 2.3.1.9
   Acetyl-CoA + Tetradecanoyl-CoA (n-C14:0CoA) ⇌ 3-Oxohexadecanoyl-CoA + CoA  (cytosol)
   Genes: WP_026379857.1

37. 3-hydroxyacyl-CoA dehydrogenase (3-oxohexadecanoyl-CoA), EC 1.1.1.35
   3-Oxohexadecanoyl-CoA + H+ + NADH ⇌ (S)-3-Hydroxyhexadecanoyl-CoA + NAD+  (cytosol)
   Genes: WP_026380315.1 or WP_026380478.1 or WP_051631229.1

38. 3-hydroxyacyl-CoA dehydrogenase (3-oxohexadecanoyl-CoA), EC 1.1.1.35
   (S)-3-Hydroxyhexadecanoyl-CoA + NAD+ → 3-Oxohexadecanoyl-CoA + H+ + NADH  (cytosol)
   Genes: WP_026379079.1 or WP_026380309.1 or WP_026380478.1 or WP_051631229.1

39. Acetyl-CoA acyltransferase (hexadecanoyl-CoA), (r)
   3-Oxooctadecanoyl-CoA + CoA ⇌ Acetyl-CoA + Palmitoyl-CoA (n-C16:0CoA)  (cytosol)
   Genes: WP_026379857.1 or WP_026380479.1

40. Acetyl-CoA carboxylase, EC 6.4.1.2
   Acetyl-CoA + ATP + Bicarbonate → ADP + H+ + Malonyl-CoA + Phosphate  (cytosol)

41. Malonyl-CoA-ACP transacylase, EC 2.3.1.86
   Acyl carrier protein + Malonyl-CoA ⇌ CoA + Malonyl-[acyl-carrier protein]  (cytosol)
   Genes: WP_026379014.1

42. Beta-ketoacyl-ACP synthase, EC 2.3.1.86
   Acetyl-ACP + H+ + Malonyl-[acyl-carrier protein] → Acyl carrier protein + Acetoacetyl-ACP + CO2  (cytosol)
   Genes: WP_026380570.1 or WP_034492144.1 or WP_051630230.1

43. Acetyl-CoA ACP transacylase, EC 2.3.1.86
   Acyl carrier protein + Acetyl-CoA ⇌ Acetyl-ACP + CoA  (cytosol)
   Genes: WP_026380570.1 or WP_034492144.1 or WP_051630230.1 or (WP_026379012.1 and WP_034492144.1)

44. Beta-ketoacyl-ACP synthase (2), EC 2.3.1.180
   Acetyl-CoA + H+ + Malonyl-[acyl-carrier protein] → Acetoacetyl-ACP + CO2 + CoA  (cytosol)
   Genes: WP_034492144.1 or WP_051630230.1

45. 3-hydroxy-myristoyl-ACP synthesis
   Dodecanoyl-ACP (n-C12:0ACP) + 2 H+ + Malonyl-[acyl-carrier protein] + NADPH → (R)-3-Hydroxytetradecanoyl-[acyl-carrier protein] + Acyl carrier protein + CO2 + NADP+  (cytosol)
   Genes: (WP_026379013.1 and WP_026380570.1) or (WP_026379013.1 and WP_051630230.1)

46. Malonyl-ACP decarboxylase, EC 4.1.1.87
   H+ + Malonyl-[acyl-carrier protein] → Acetyl-ACP + CO2  (cytosol)
   Genes: WP_026380570.1 or WP_034492144.1 or WP_051630230.1

47. Acetyl-CoA C-acyltransferase (decanoyl-CoA) (r), EC 2.3.1.9
   3-Oxododecanoyl-CoA + CoA → Acetyl-CoA + Decanoyl-CoA (n-C10:0CoA)  (cytosol)
   Genes: WP_026379857.1

48. 3-hydroxyacyl-CoA dehydrogenase (3-oxododecanoyl-CoA), EC 1.1.1.35
   3-Oxododecanoyl-CoA + H+ + NADH ⇌ (S)-3-Hydroxydodecanoyl-CoA + NAD+  (cytosol)
   Genes: WP_026380315.1 or WP_026380478.1 or WP_051631229.1

49. 3-hydroxyacyl-CoA dehydrogenase (3-oxododecanoyl-CoA), EC 1.1.1.35
   (S)-3-Hydroxydodecanoyl-CoA + NAD+ → 3-Oxododecanoyl-CoA + H+ + NADH  (cytosol)
   Genes: WP_026379079.1 or WP_026380309.1 or WP_026380478.1 or WP_051631229.1

50. 3-hydroxyacyl-CoA dehydrogenase (3-oxooctadecanoyl-CoA), peroxisomal, EC 1.1.1.35
   3-Oxooctadecanoyl-CoA + H+ + NADH ⇌ (S)-3-Hydroxyoctadecanoyl-CoA + NAD+  (cytosol)
   Genes: WP_026380315.1 or WP_026380478.1 or WP_051631229.1

51. 3-hydroxyacyl-CoA dehydrogenase (3-oxooctadecanoyl-CoA), EC 1.1.1.35
   (S)-3-Hydroxyoctadecanoyl-CoA + NAD+ → 3-Oxooctadecanoyl-CoA + H+ + NADH  (cytosol)
   Genes: WP_026379079.1 or WP_026380478.1 or WP_051631229.1

Genes: WP_026379469.1, WP_026379857.1, WP_026379985.1, WP_026380479.1, WP_026380632.1, WP_026379471.1, WP_026379855.1, WP_026380201.1, WP_026380622.1, WP_034492232.1, WP_051630932.1, WP_026380570.1, WP_034492144.1, WP_051630230.1, WP_026379012.1, WP_026378994.1, WP_026379079.1, WP_026379808.1, WP_026381799.1, WP_051631229.1, WP_026379415.1, WP_026380478.1, WP_034491801.1, WP_034492866.1, WP_026380315.1, WP_026380309.1, WP_026379013.1, WP_026381793.1, WP_026379014.1